Organism: Opitutaceae bacterium TAV5, genome GCA_000242935.3 (Verrucomicrobiota); 3 of 18 orthologous groups of one pathway present.

- VirB4, Type IV secretion system ATPase VirB4 (COG3451): OPIT5_00305 (AHF95010.1, 918 aa), OPIT5_06210 (AHF89877.1, 899 aa), OPIT5_22150 (AHF92532.1, 873 aa), OPIT5_23415 (AHF92717.1, 875 aa)
- VirD4, Type IV secretion/DNA transfer system ATPase VirD4/TraG/TraD (COG3505): OPIT5_00305 (AHF95010.1, 918 aa), OPIT5_00385 (AHF95026.1, 859 aa), OPIT5_06235 (AHF89882.1, 541 aa), OPIT5_22270 (AHF92554.1, 500 aa), OPIT5_23305 (AHF94679.1, 490 aa)
- TraF, Type IV secretion/DNA transfer system protease TraF (COG4959): OPIT5_05460 (AHF89758.1, 427 aa)
Not found in this genome: VirB1 (COG6031), VirB2 (COG3838), VirB3 (COG3702), VirB5 (COG6032), VirB6 (COG3704), VirB7 (COG6033), VirB8 (COG3736), VirB9 (COG3504), VirB10 (COG2948), VirB11 (COG0630), VirD2 (COG3843), VirJ (COG3946), TrbD (COG5268), TrbF (COG3701), TrbL (COG3846)

Pathway or system: Type IV secretion system.
